Dimethylallyl diphosphate biosynthesis in Psychrobacillus psychrotolerans

Class: Isoprenoid biosynthesis. Proteins placed by automatic annotation (unreviewed entries).

Sub-pathway: dimethylallyl diphosphate from (2E)-4-hydroxy-3-methylbutenyl diphosphate
Step 1 of 1: 4-hydroxy-3-methylbut-2-enyl diphosphate reductase (EC 1.17.7.4). Genes: ispH (SAMN05421670_0013, A0A1I6AZG2)
  isopentenyl diphosphate + 2 oxidized [2Fe-2S]-[ferredoxin] + H2O = (2E)-4-hydroxy-3-methylbut-2-enyl diphosphate + 2 reduced [2Fe-2S]-[ferredoxin] + 2 H(+) [RHEA:24488]
  dimethylallyl diphosphate + 2 oxidized [2Fe-2S]-[ferredoxin] + H2O = (2E)-4-hydroxy-3-methylbut-2-enyl diphosphate + 2 reduced [2Fe-2S]-[ferredoxin] + 2 H(+) [RHEA:24825]
